Transport in Deferribacter desulfuricans SSM1
Subsystem of EMBL GEMs Deferribacter desulfuricans SSM1, a genome-scale metabolic model of Deferribacter desulfuricans SSM1. It holds 39 reactions and 52 genes.
The model file names no subsystems; reactions are grouped by the subsystem or pathway that their identifiers have in BiGG, VMH, KEGG or MetaCyc, so a group may be only a fragment of its pathway.

- H+ [extracellular space] + 2-Phosphoglycolate [extracellular space] ⇌ 2-Phosphoglycolate [cytosol] + H+ [cytosol]. 2 Phosphoglycolate transport inout via proton symport, no gene assigned.
- ATP [cytosol] + H2O [cytosol] + L-Alanine [extracellular space] → ADP [cytosol] + L-Alanine [cytosol] + H+ [cytosol] + Phosphate [cytosol]. L-alanine transport via ABC system, encoded by (WP_013007382.1 and WP_013007386.1 and WP_013007781.1 and WP_013007782.1 and WP_041223885.1) or (WP_013007779.1 and WP_013007781.1 and WP_013007782.1 and WP_013007783.1 and WP_041223885.1).
- L-Asparagine [extracellular space] + H+ [extracellular space] ⇌ L-Asparagine [cytosol] + H+ [cytosol]. L asparagine reversible transport via proton symport, no gene assigned.
- ATP [cytosol] + Cadmium [cytosol] + H2O [cytosol] → ADP [cytosol] + H+ [cytosol] + Phosphate [cytosol] + Cadmium [extracellular space]. Cadmium transport out via ABC system (EC 3.6.3.46), encoded by WP_013007052.1.
- ATP [cytosol] + H2O [cytosol] + Choline sulfate [extracellular space] → ADP [cytosol] + H+ [cytosol] + Phosphate [cytosol] + Choline sulfate [cytosol]. Choline sulfate transport in via ABC system, no gene assigned.
- ATP [cytosol] + Cu2+ [cytosol] + H2O [cytosol] → ADP [cytosol] + H+ [cytosol] + Phosphate [cytosol] + Cu2+ [extracellular space]. Copper export via ATPase (EC 3.6.3.4), encoded by WP_041223545.1.
- D-Alanine [extracellular space] + H+ [extracellular space] ⇌ D-Alanine [cytosol] + H+ [cytosol]. D-alanine transport via proton symport, encoded by WP_013008305.1.
- H+ [extracellular space] + D-Serine [extracellular space] ⇌ H+ [cytosol] + D-Serine [cytosol]. D-serine transport via proton symport, encoded by WP_013008305.1.
- ATP [cytosol] + H2O [cytosol] + Fe2+ [extracellular space] → ADP [cytosol] + Fe2+ [cytosol] + H+ [cytosol] + Phosphate [cytosol]. Iron (II) transport via ABC system, encoded by WP_013007023.1 or WP_013007206.1.
- ATP [cytosol] + H2O [cytosol] + 2 Citrate [extracellular space] + Fe3+ [extracellular space] → ADP [cytosol] + 2 Citrate [cytosol] + Fe3+ [cytosol] + H+ [cytosol] + Phosphate [cytosol]. Iron  III  dicitrate transport via ABC system, encoded by WP_013007277.1 and WP_013008752.1.
- Phosphoenolpyruvate [cytosol] + D-Fructose [extracellular space] → D-Fructose 1-phosphate [cytosol] + Pyruvate [cytosol]. D-fructose transport via PEP:Pyr PTS, encoded by WP_013007763.1 or (WP_013007763.1 and WP_013007770.1 and WP_013007771.1).
- Phosphoenolpyruvate [cytosol] + Galactitol [extracellular space] → Galactitol 1-phosphate [cytosol] + Pyruvate [cytosol]. Galactitol transport via PEP:Pyr PTS, no gene assigned.
- ATP [cytosol] + H2O [cytosol] + L-Glutamate [extracellular space] → ADP [cytosol] + L-Glutamate [cytosol] + H+ [cytosol] + Phosphate [cytosol]. L-glutamate transport via ABC system (EC 3.6.3.21), encoded by WP_013008721.1 and WP_013008722.1.
- ATP [cytosol] + H2O [cytosol] + Beta-1,3/1,4-glucan (Barley, n=6, Glc beta1->3,4 Glc) [extracellular space] → ADP [cytosol] + H+ [cytosol] + Phosphate [cytosol] + Beta-1,3/1,4-glucan (Barley, n=6, Glc beta1->3,4 Glc) [cytosol]. Glucan transport via ATP transporter, no gene assigned.
- Glycine betaine [extracellular space] + H+ [extracellular space] ⇌ Glycine betaine [cytosol] + H+ [cytosol]. Glycine betaine transport via proton symport, reversible, no gene assigned.
- H+ [periplasm] + Hexadecanoate (n-C16:0) [periplasm] → H+ [cytosol] + Hexadecanoate (n-C16:0) [cytosol]. Hexadecanoate transport via proton symport, encoded by WP_013008175.1.
- Indole 3 acetaldehyde [cytosol] ⇌ Indole 3 acetaldehyde [extracellular space]. Indoleacetaldehyde transport  extracellular, no gene assigned.
- ATP [cytosol] + H2O [cytosol] + L-Isoleucine [extracellular space] → ADP [cytosol] + H+ [cytosol] + L-Isoleucine [cytosol] + Phosphate [cytosol]. L-isoleucine transport via ABC system, encoded by (WP_013007382.1 and WP_013007386.1 and WP_013007781.1 and WP_013007782.1 and WP_041223885.1) or (WP_013007779.1 and WP_013007781.1 and WP_013007782.1 and WP_013007783.1 and WP_041223885.1).
- Potassium [extracellular space] → Potassium [cytosol]. Potassium transport via uniport (facilitated diffusion), encoded by WP_013008147.1.
- ATP [cytosol] + H2O [cytosol] + L-Leucine [extracellular space] → ADP [cytosol] + H+ [cytosol] + L-Leucine [cytosol] + Phosphate [cytosol]. L-leucine transport via ABC system, encoded by (WP_013007382.1 and WP_013007386.1 and WP_013007781.1 and WP_013007782.1 and WP_041223885.1) or (WP_013007779.1 and WP_013007781.1 and WP_013007782.1 and WP_013007783.1 and WP_041223885.1).
- L-Lysine [cytosol] + H+ [extracellular space] → H+ [cytosol] + L-Lysine [extracellular space]. L lysine transport out via proton antiport reversible, encoded by WP_013007598.1.
- Magnesium [extracellular space] → Magnesium [cytosol]. Magnesium transport in/out via permease (no H+), encoded by WP_013007799.1.
- ATP [cytosol] + H2O [cytosol] + Molybdate [extracellular space] → ADP [cytosol] + H+ [cytosol] + Molybdate [cytosol] + Phosphate [cytosol]. Molybdate transport via ABC system (EC 3.6.3.29), encoded by WP_013008600.1 or (WP_013007549.1 and WP_013007550.1 and WP_013008870.1).
- 4 H+ [cytosol] + Sodium [cytosol] + Nicotinamide adenine dinucleotide - reduced [cytosol] + Ubiquinone-8 [cytosol] → Nicotinamide adenine dinucleotide [cytosol] + Ubiquinol-8 [cytosol] + 3 H+ [periplasm] + Sodium [periplasm]. NADH: quinone oxidoreductas, NQR-type, encoded by WP_013008610.1 and WP_013008611.1 and WP_013008613.1 and WP_013008614.1 and WP_041223982.1 and WP_084742560.1.
- ATP [cytosol] + H2O [cytosol] + Nickel [extracellular space] → ADP [cytosol] + H+ [cytosol] + Nickel [cytosol] + Phosphate [cytosol]. Nickel transport via ABC system (EC 3.6.3.24), no gene assigned.
- H+ [extracellular space] + Nitrate [extracellular space] → H+ [cytosol] + Nitrate [cytosol]. Nitrate transport in via proton symport, encoded by WP_013008778.1.
- H+ [extracellular space] + Phenylacetic acid [extracellular space] ⇌ H+ [cytosol] + Phenylacetic acid [cytosol]. PACt2r, no gene assigned.
- Phthiocerol dimycocerosate A (Mtb) [cytosol] → Phthiocerol dimycocerosate A (Mtb) [extracellular space]. Pdima translocase, no gene assigned.
- ATP [cytosol] + H2O [cytosol] + Phosphate [extracellular space] → ADP [cytosol] + H+ [cytosol] + 2 Phosphate [cytosol]. Phosphate transport via ABC system (EC 3.6.3.27), encoded by WP_013007144.1 or (WP_013007141.1 and WP_013007142.1 and WP_013007143.1 and WP_013007144.1).
- 3 Sodium [extracellular space] + Phosphate [extracellular space] → 3 Sodium [cytosol] + Phosphate [cytosol]. Phosphate transport in/out via three Na+ symporter, encoded by WP_013006841.1.
- H2O [cytosol] + Sodium [cytosol] + Diphosphate [cytosol] → H+ [cytosol] + 2 Phosphate [cytosol] + Sodium [extracellular space]. Inorganic diphosphatase (sodium translocation), encoded by WP_013007205.1.
- ATP [cytosol] + H2O [cytosol] + Putrescine [extracellular space] → ADP [cytosol] + H+ [cytosol] + Phosphate [cytosol] + Putrescine [cytosol]. Putrescine transport via ABC system (EC 3.6.3.31), encoded by WP_013008284.1 and WP_013008285.1 and WP_013008286.1 and WP_013008287.1.
- 3 H+ [cytosol] + Nicotinamide adenine dinucleotide [cytosol] + Ferredoxin (reduced form 4:2) [cytosol] → Nicotinamide adenine dinucleotide - reduced [cytosol] + 2 H+ [extracellular space] + Ferredoxin (oxidized form 4:2) [cytosol]. Ferredoxin:NAD oxidoreductase ( 2 protons traslocation), encoded by WP_013007229.1 and WP_013007230.1 and WP_013007231.1 and WP_013007232.1 and WP_013007233.1 and WP_013007234.1.
- ATP [cytosol] + H2O [cytosol] + Spermidine [extracellular space] → ADP [cytosol] + H+ [cytosol] + Phosphate [cytosol] + Spermidine [cytosol]. Spermidine transport via ABC system (EC 3.6.3.31), encoded by WP_013008284.1 and WP_013008285.1 and WP_013008286.1 and WP_013008287.1.
- Sulfur [extracellular space] ⇌ Sulfur [cytosol]. Sulfur diffusion, spontaneous (no gene).
- H+ [extracellular space] + Uracil [extracellular space] → H+ [cytosol] + Uracil [cytosol]. Uracil transport in via proton symport, encoded by WP_013007821.1.
- ATP [cytosol] + H2O [cytosol] + L-Valine [extracellular space] → ADP [cytosol] + H+ [cytosol] + Phosphate [cytosol] + L-Valine [cytosol]. L-valine transport via ABC system, encoded by (WP_013007382.1 and WP_013007386.1 and WP_013007781.1 and WP_013007782.1 and WP_041223885.1) or (WP_013007779.1 and WP_013007781.1 and WP_013007782.1 and WP_013007783.1 and WP_041223885.1).
- H+ [extracellular space] + Nitrite [extracellular space] ⇌ H+ [cytosol] + Nitrite [cytosol]. Nitrite transport in via proton symport, reversible, encoded by WP_013008778.1 or WP_013008784.1.
- Nitrite [cytosol] + Nitrate [extracellular space] → Nitrate [cytosol] + Nitrite [extracellular space]. Nitrate transport in via nitrite antiport, encoded by WP_013008784.1.

Genes: WP_013007382.1, WP_013007386.1, WP_013007781.1, WP_013007782.1, WP_041223885.1, WP_013007779.1, WP_013007783.1, WP_013007052.1, WP_041223545.1, WP_013008305.1, WP_013007023.1, WP_013007206.1, WP_013007277.1, WP_013008752.1, WP_013007763.1, WP_013007770.1, WP_013007771.1, WP_013008721.1, WP_013008722.1, WP_013008175.1, WP_013008147.1, WP_013007598.1, WP_013007799.1, WP_013008600.1, WP_013007549.1, WP_013007550.1, WP_013008870.1, WP_013008610.1, WP_013008611.1, WP_013008613.1, WP_013008614.1, WP_041223982.1, WP_084742560.1, WP_013008778.1, WP_013008784.1, WP_013007144.1, WP_013007141.1, WP_013007142.1, WP_013007143.1, WP_013006841.1, WP_013007205.1, WP_013008284.1, WP_013008285.1, WP_013008286.1, WP_013008287.1, WP_013007229.1, WP_013007230.1, WP_013007231.1, WP_013007232.1, WP_013007233.1, WP_013007234.1, WP_013007821.1